Ubiquinone biosynthesis in Tepidanaerobacter acetatoxydans Re1

Genome GCF_000213235.1 (Clostridia); 1 of 9 orthologous groups present.

- AarF, Probable protein kinase of UbiI (COG0661): TEPRE1_RS08395 (WP_013778737.1, 556 aa)
Not found in this genome: UbiC (COG3161), UbiA (COG0382), UbiD (COG0043), UbiX (COG0163), UbiH (COG0654), UbiG (COG2227), COQ7 (COG2941), COQ4 (COG5031)
